Organism: Xenorhabdus beddingii. Proteins placed by automatic annotation (unreviewed entries).

Sub-pathway: 5-phospho-alpha-D-ribose 1-diphosphate from D-ribose 5-phosphate (route I)
Step 1 of 1: ribose-phosphate diphosphokinase (EC 2.7.6.1). Genes: prs (Xbed_02221, A0A1Y2SN39)
  D-ribose 5-phosphate + ATP = 5-phospho-alpha-D-ribose 1-diphosphate + AMP + H(+) [RHEA:15609]

Not placed at a step:
Member: phosphopentomutase (EC 5.4.2.7). Genes: deoB (Xbed_00698, A0A1Y2SU56)
  alpha-D-ribose 1-phosphate = D-ribose 5-phosphate [RHEA:18793]
  2-deoxy-alpha-D-ribose 1-phosphate = 2-deoxy-D-ribose 5-phosphate [RHEA:27658]

Pathway: 5-phospho-alpha-D-ribose 1-diphosphate biosynthesis (metabolic intermediate biosynthesis) in Xenorhabdus beddingii.
